Carbohydrate metabolism > sucrose metabolism > degradation > invertase activities > alkaline sucrose-specific invertase *(CIN)
Solanum tuberosum, MapMan bin assignment (Mercator4 v7, UniTato)

Identifier: 3.1.4.1.3
Parent bin: Carbohydrate metabolism > sucrose metabolism > degradation > invertase activities

Genes assigned to this bin (8):
- Soltu.DM.01G018690
- Soltu.DM.01G040550
- Soltu.DM.01G050680
- Soltu.DM.04G036560
- Soltu.DM.06G020260
- Soltu.DM.11G006090
- Soltu.DM.11G012260
- Soltu.DM.11G021450
